Starch and sucrose metabolism - Caminicella sporogenes
KEGG pathway cspo00500
Organism: Caminicella sporogenes (Prokaryotes > Bacteria > Clostridia > Caminicella)
The steps and any description are KEGG's general ones. This genome's genes are matched to them by orthology.
Class: Metabolism > Carbohydrate metabolism

Glycogen biosynthesis, glucose-1P => glycogen/starch (module M00854, complete in this genome)
Step 1: D-Glucose 1-phosphate => UDP-glucose. UTP + D-Glucose 1-phosphate <=> Diphosphate + UDP-glucose (R00289, EC 2.7.7.9). Catalysed by UTP--glucose-1-phosphate uridylyltransferase: galU (QNI18_05920).
Step 2: UDP-glucose => Amylose. Reaction R00292. No gene is listed for this step.
Step 3: From the substrate of step 1: D-Glucose 1-phosphate => ADP-glucose. ATP + D-Glucose 1-phosphate <=> Diphosphate + ADP-glucose (R00948, EC 2.7.7.27). Catalysed by glucose-1-phosphate adenylyltransferase: QNI18_05950, glgD (QNI18_05955).
Step 4: ADP-glucose => Amylose. ADP-glucose + Amylose <=> ADP + Amylose (R02421, EC 2.4.1.21). Catalysed by starch synthase: glgA (QNI18_05925).
Step 5: Amylose <=> Starch (R02110, EC 2.4.1.18). Catalysed by 1,4-alpha-glucan branching enzyme: glgB (QNI18_05945).

Glycogen degradation, glycogen => glucose-6P (module M00855, complete in this genome)
Step 1: Starch => D-Glucose 1-phosphate. Starch + Orthophosphate <=> Amylose + D-Glucose 1-phosphate (R02111, EC 2.4.1.1). Catalysed by glycogen phosphorylase: QNI18_05960, QNI18_11700; 4-alpha-glucanotransferase: malQ (QNI18_11705); pullulanase: pulA (QNI18_05930).
Step 2: D-Glucose 1-phosphate <=> D-Glucose 6-phosphate (R08639, EC 5.4.2.2). Catalysed by phosphoglucomutase: QNI18_05940.

Further reactions
* D-Glucose => D-Glucose 6-phosphate. ATP + D-Glucose <=> ADP + D-Glucose 6-phosphate (R00299, EC 2.7.1.2). Catalysed by glucokinase: QNI18_07790.
* D-Glucose 6-phosphate <=> D-Fructose 6-phosphate (R00771, EC 5.3.1.9). Catalysed by glucose-6-phosphate isomerase: QNI18_06555.
* alpha,alpha'-Trehalose 6-phosphate => D-Glucose + D-Glucose 6-phosphate. H2O + alpha,alpha'-Trehalose 6-phosphate <=> D-Glucose + D-Glucose 6-phosphate (R00837, EC 3.2.1.93). Catalysed by trehalose-6-phosphate hydrolase: treC (QNI18_06690).
* alpha,alpha-Trehalose => alpha,alpha'-Trehalose 6-phosphate. alpha,alpha-Trehalose + Protein N(pi)-phospho-L-histidine <=> alpha,alpha'-Trehalose 6-phosphate + Protein histidine (R02780, EC 2.7.1.201). Catalysed by trehalose PTS system EIIBC or EIIBCA component: treP (QNI18_06685).
* Cellobiose => D-Glucose. Cellobiose + H2O <=> 2 D-Glucose (R00306, EC 3.2.1.21). Catalysed by beta-glucosidase: QNI18_03995.
* Cellobiose => 6-Phospho-beta-D-glucosyl-(1,4)-D-glucose. Protein N(pi)-phospho-L-histidine + Cellobiose <=> Protein histidine + 6-Phospho-beta-D-glucosyl-(1,4)-D-glucose (R11172, EC 2.7.1.205). Catalysed by cellobiose PTS system EIIA component: QNI18_11200; cellobiose PTS system EIIB component: QNI18_11215; cellobiose PTS system EIIC component: QNI18_11210.
* 6-Phospho-beta-D-glucosyl-(1,4)-D-glucose => D-Glucose 6-phosphate + D-Glucose. 6-Phospho-beta-D-glucosyl-(1,4)-D-glucose + H2O <=> D-Glucose + D-Glucose 6-phosphate (R00839, EC 3.2.1.86). Catalysed by 6-phospho-beta-glucosidase: QNI18_11205.
* Cellodextrin => Cellobiose + D-Glucose. Cellodextrin + (n-2) H2O <=> (n-2) D-Glucose + Cellobiose (R02887, EC 3.2.1.21). Catalysed by beta-glucosidase: QNI18_03995.
* Starch <=> Dextrin + Maltose (R02112, EC 3.2.1.133). Catalysed by cyclomaltodextrinase / maltogenic alpha-amylase / neopullulanase: QNI18_00140.
* Maltose => D-Glucose. Maltose + H2O <=> 2 D-Glucose (R00028, EC 3.2.1.20). Catalysed by alpha-glucosidase: QNI18_11710.
* Maltose => D-Glucose + Amylose. Amylose + n D-Glucose <=> n Maltose (R05196, EC 2.4.1.25). Catalysed by 4-alpha-glucanotransferase: malQ.
* Cyclomaltodextrin => Maltodextrin. Cyclomaltodextrin + H2O <=> Maltodextrin (R03122, EC 3.2.1.54). Catalysed by cyclomaltodextrinase / maltogenic alpha-amylase / neopullulanase: QNI18_00140.
* Maltodextrin => Maltose. Maltodextrin + H2O <=> Maltose (R11262, EC 3.2.1.133). Catalysed by cyclomaltodextrinase / maltogenic alpha-amylase / neopullulanase: QNI18_00140.
* Sucrose => D-Glucose + D-Fructose. Sucrose + H2O <=> D-Fructose + D-Glucose (R00801, EC 3.2.1.20). Catalysed by alpha-glucosidase: QNI18_11710.
* beta-D-Glucoside => D-Glucose. beta-D-Glucoside + H2O <=> D-Glucose + ROH (R03527, EC 3.2.1.21). Catalysed by beta-glucosidase: QNI18_03995.

Modules complete in this genome
* Glycogen degradation, glycogen => glucose-6P (M00855)
* Glycogen biosynthesis, glucose-1P => glycogen/starch (M00854)
